Tlr6
Organism: Rattus norvegicus (translated from human by orthology)
Identifier: G3V695

Regulation collected from pathway and interaction resources:
1. Cd14 (Monocyte differentiation antigen CD14) acts on Tlr6 [CellTalkDB, Cellinker, Reactome; PMID 32196115, 23350913]
2. A0A0G2JUY0 acts on Tlr6 [InnateDB, Reactome; PMID 20037584]
3. Apob (Apolipoprotein B-100) acts on Tlr6 [CellTalkDB, Reactome; PMID 32196115]
4. Btk acts on Tlr6 [HPRD, InnateDB, PhosphoPoint, SPIKE; PMID 12724322]
5. Irak4 acts on Tlr6 [CellTalkDB, Reactome; PMID 32196115]
6. Vcan acts on Tlr6 [Cellinker; PMID 23350913]
7. Zg16b acts on Tlr6 [Cellinker, Fantom5, ICELLNET, Ramilowski2015, connectomeDB2020, iTALK, talklr; PMID 20802527]
8. A6HC66 induces transcription of Tlr6 [TFe, TRRUST, DoRothEA confidence A; PMID 18159247]
9. E2f4 regulates transcription of Tlr6 [HTRIdb; PMID 17531812]
10. Binding partners, no direction known: A6JYJ6 [Cui2007, Wang]; Myd88 [Cui2007, InnateDB, Wang; PMID 19717524]; Tlr1 [HINT, HPMR; PMID 23155421, 33961781, 16455995]; Tlr2 [Cui2007, HINT, HPMR, HPRD, IntAct, KEGG, Macrophage, Wang; PMID 20067962, 23155421, 16455995, 12077222]; Trap1 [HPRD, InnateDB; PMID 16482509]